Hexose metabolism in Tanticharoenia sakaeratensis NBRC 103193

Class: Carbohydrate metabolism. Proteins placed by automatic annotation (unreviewed entries).

Member: aldose 1-epimerase (EC 5.1.3.3). Genes: Tasa_021_025 (A0A0D6ML98), Tasa_046_020 (A0A0D6MPX7)
  alpha-D-glucose = beta-D-glucose [RHEA:10264]
